One subsystem of pAo (panAsp-GEM), a genome-scale metabolic model of Aspergillus oryzae: 21 reactions and 34 genes.

reaction | equation | compartment | EC | gene rule | PMID
Phosphoenolpyruvate carboxykinase (ATP) | ATP + oxaloacetate -> ADP + CO2 + phosphoenolpyruvate | cytoplasm | 4.1.1.49 | cluster_5202 | -
Enolase | 2-phospho-D-glycerate <-> H2O + phosphoenolpyruvate | cytoplasm | 4.2.1.11 | cluster_9730 | -
Pyruvate kinase | ADP + phosphoenolpyruvate -> ATP + pyruvate | cytoplasm | 2.7.1.40 | cluster_5469 | -
NADP-dependent alcohol dehydrogenase | ethanol + NADP(+) <-> acetaldehyde + NADPH | cytoplasm | 1.1.1.2 | cluster_11667 or cluster_1855 | -
NAD-dependent alcohol dehydrogenase | ethanol + NAD(+) <-> acetaldehyde + NADH | cytoplasm | 1.1.1.1 | cluster_2497 or cluster_3742 or cluster_5076 or cluster_9989 | -
NAD-dependent alcohol dehydrogenase | ethanol + NAD(+) <-> acetaldehyde + NADH | mitochondrion | 1.1.1.1 | cluster_2497 or cluster_3742 or cluster_5076 or cluster_9989 | -
Pyruvate dehydrogenase complex | CoA + NAD(+) + pyruvate -> acetyl-CoA + CO2 + NADH | mitochondrion | 1.2.4.1, 2.3.1.12, 1.8.1.4 | cluster_9737 and cluster_8646 and cluster_12909 and cluster_7913 and cluster_9737 and cluster_11292 | -
Hexokinase | ATP + alpha-D-glucose -> ADP + alpha-D-glucose 6-phosphate | cytoplasm | 2.7.1.1 | cluster_2990 or cluster_3368 or cluster_3971 or cluster_5714 or cluster_7071 | -
Glucose-6-phosphatase | alpha-D-glucose 6-phosphate + H2O -> alpha-D-glucose + phosphate | cytoplasm | 3.1.3.9 | cluster_7466 | -
Glucose-6-phosphate isomerase | alpha-D-glucose 6-phosphate <-> beta-D-fructofuranose 6-phosphate | cytoplasm | 5.3.1.9 | cluster_6966 | -
Glucose-6-phosphate isomerase | beta-D-glucose 6-phosphate <-> beta-D-fructofuranose 6-phosphate | cytoplasm | 5.3.1.9 | cluster_6966 | -
Phosphofructokinase | ATP + beta-D-fructofuranose 6-phosphate -> ADP + beta-D-fructofuranose 1,6-bisphosphate | cytoplasm | 2.7.1.11 | cluster_3556 | -
Fructose-bisphosphate aldolase | beta-D-fructofuranose 1,6-bisphosphate <-> D-glyceraldehyde 3-phosphate + glycerone phosphate | cytoplasm | 4.1.2.13 | cluster_13867 or cluster_9684 | -
Triosephosphate isomerase | glycerone phosphate <-> D-glyceraldehyde 3-phosphate | cytoplasm | 5.3.1.1 | cluster_13970 or cluster_14095 | -
Glyceraldehyde-3-phosphate dehydrogenase | NAD(+) + phosphate + D-glyceraldehyde 3-phosphate <-> 3-phospho-D-glyceroyl phosphate + NADH | cytoplasm | 1.2.1.12 | cluster_3474 or cluster_4778 | -
Phosphoglycerate kinase | 3-phospho-D-glyceroyl phosphate + ADP <-> 3-phospho-D-glycerate + ATP | cytoplasm | 2.7.2.3 | cluster_9751 | -
Phosphoglycerate mutase | 3-phospho-D-glycerate <-> 2-phospho-D-glycerate | cytoplasm | 5.4.2.1 | cluster_13732 or cluster_7744 or cluster_8557 | -
Fructose-1,6-bisphosphatase | beta-D-fructofuranose 1,6-bisphosphate + H2O -> beta-D-fructofuranose 6-phosphate + phosphate | cytoplasm | 3.1.3.11 | cluster_11963 | -
Glucose-6-phosphate isomerase | alpha-D-glucose 6-phosphate <-> beta-D-glucose 6-phosphate | cytoplasm | 5.3.1.9 | cluster_6966 | -
Glucose-6-phosphatase | beta-D-glucose 6-phosphate + H2O -> beta-D-glucose + phosphate | cytoplasm | 3.1.3.9 | cluster_7466 | -
Glucokinase | ATP + beta-D-glucose -> ADP + beta-D-glucose 6-phosphate | cytoplasm | 2.7.1.2 | cluster_8389 | -

Genes: cluster_2990, cluster_3368, cluster_3971, cluster_5714, cluster_7071, cluster_8389, cluster_7466, cluster_6966, cluster_3556, cluster_13867, cluster_9684, cluster_13970, cluster_14095, cluster_3474, cluster_4778, cluster_9751, cluster_13732, cluster_7744, cluster_8557, cluster_9730, cluster_5469, cluster_11963, cluster_5202, cluster_11667, cluster_1855, cluster_2497, cluster_3742, cluster_5076, cluster_9989, cluster_9737, cluster_8646, cluster_12909, cluster_7913, cluster_11292

Subsystem: Glycolysis/gluconeogenesis